Sulfur relay system - Delftia acidovorans
KEGG pathway dac04122
Organism: Delftia acidovorans (Prokaryotes > Bacteria > Betaproteobacteria > Delftia)
Projected from a reference pathway through KEGG orthologs, so not all of it need apply to this organism.
Class: Genetic Information Processing > Folding, sorting and degradation

## Interactions and regulation (reference wiring, genes placed by orthology)
  Key: -> activation, -| inhibition, => induced expression, =| repressed expression, --- binding, -+- dissociation, ..> indirect effect, -/- lost interaction, ... state change.
  Daci_3999 [iscS] -> Daci_2237 [TST]/Daci_2561 [TST]/Daci_5151 [TST]
  Daci_3999 [iscS] -> Daci_2214 [tusA]
  Daci_5215 [moaD] --- Daci_1811 [moeB]
  Daci_5215 [moaD] -> Daci_5210 [MOCS2B]
  Daci_3999 [iscS] -> Daci_1811 [moeB]

## Genes
  Daci_3999: cysteine desulfurase IscS [K04487; EC 2.8.1.7]
  Daci_2237: Rhodanese domain protein [K01011; EC 2.8.1.1, 2.8.1.2]
  Daci_2561: Rhodanese domain protein [K01011; EC 2.8.1.1, 2.8.1.2]
  Daci_5151: Rhodanese domain protein [K01011; EC 2.8.1.1, 2.8.1.2]
  Daci_2214: SirA family protein [K04085; EC 2.8.1.-]
  Daci_0804: tRNA (5-methylaminomethyl-2-thiouridylate)-methyltransferase [K00566; EC 2.8.1.13]
  Daci_5210: molybdopterin biosynthesis MoaE protein [K03635; EC 2.8.1.12]
  Daci_4885: molybdenum cofactor biosynthesis protein A [K03639; EC 4.1.99.22]
  Daci_5215: molybdopterin converting factor, subunit 1 [K03636]
  Daci_1811: UBA/THIF-type NAD/FAD binding protein [K21029; EC 2.7.7.80]
  Daci_0861: molybdenum cofactor biosynthesis protein C [K03637; EC 4.6.1.17]
  Daci_2321: molybdenum cofactor synthesis domain protein [K03831; EC 2.7.7.75]
  Daci_3292: thiamine biosynthesis protein ThiS [K03154]
